# Other glycan degradation - Pedobacter heparinus
KEGG pathway phe00511
Organism: Pedobacter heparinus (Prokaryotes > Bacteria > Bacteroidota > Pedobacter)
Genes are placed on KEGG's reference pathway by orthology. The organism may not use every step.
Class: Metabolism > Glycan biosynthesis and metabolism

Genes:
Phep_1703: Exo-alpha-sialidase [K01186; EC 3.2.1.18]
Phep_2214: glycosyl hydrolase BNR repeat-containing protein [K01186; EC 3.2.1.18]
Phep_2216: hypothetical protein [K01186; EC 3.2.1.18]
Phep_2223: Exo-alpha-sialidase [K01186; EC 3.2.1.18]
Phep_2227: conserved hypothetical protein [K01186; EC 3.2.1.18]
Phep_3577: glycosyl hydrolase BNR repeat-containing protein [K01186; EC 3.2.1.18]
Phep_3253: glycosyl hydrolase BNR repeat-containing protein [K01186; EC 3.2.1.18]
Phep_2717: Beta-galactosidase [K01190; EC 3.2.1.23]
Phep_2757: glycoside hydrolase family 2 sugar binding [K01190; EC 3.2.1.23]
Phep_1292: Beta-galactosidase [K01190; EC 3.2.1.23]
Phep_1294: glycoside hydrolase family 2 TIM barrel [K01190; EC 3.2.1.23]
Phep_2816: Beta-galactosidase [K01190; EC 3.2.1.23]
Phep_2700: Beta-galactosidase [K01190; EC 3.2.1.23]
Phep_2279: Beta-N-acetylhexosaminidase [K12373; EC 3.2.1.52]
Phep_0434: Beta-N-acetylhexosaminidase [K12373; EC 3.2.1.52]
Phep_2638: Beta-N-acetylhexosaminidase [K12373; EC 3.2.1.52]
Phep_1388: Beta-N-acetylhexosaminidase [K12373; EC 3.2.1.52]
Phep_3112: Glycoside hydrolase, family 20, catalytic core [K12373; EC 3.2.1.52]
Phep_1175: Beta-N-acetylhexosaminidase [K12373; EC 3.2.1.52]
Phep_1614: Beta-N-acetylhexosaminidase [K12373; EC 3.2.1.52]
Phep_2718: Beta-N-acetylhexosaminidase [K12373; EC 3.2.1.52]
Phep_3656: Beta-N-acetylhexosaminidase [K12373; EC 3.2.1.52]
Phep_3399: Beta-N-acetylhexosaminidase [K12373; EC 3.2.1.52]
Phep_2605: Alpha-L-fucosidase [K01206; EC 3.2.1.51]
Phep_2841: Alpha-L-fucosidase [K01206; EC 3.2.1.51]
Phep_2842: Alpha-L-fucosidase [K01206; EC 3.2.1.51]
Phep_2693: Alpha-L-fucosidase [K01206; EC 3.2.1.51]
Phep_2703: Alpha-L-fucosidase [K01206; EC 3.2.1.51]
Phep_2695: Alpha-L-fucosidase [K01206; EC 3.2.1.51]
Phep_2698: Alpha-L-fucosidase [K15923; EC 3.2.1.51]
Phep_2699: Alpha-L-fucosidase [K15923; EC 3.2.1.51]
Phep_0813: Alpha-L-fucosidase [K15923; EC 3.2.1.51]
Phep_1707: hypothetical protein [K15923; EC 3.2.1.51]
Phep_2817: Alpha-L-fucosidase [K15923; EC 3.2.1.51]
Phep_2707: Trehalose and maltose hydrolase (possible phosphorylase) [K15923; EC 3.2.1.51]
